Nucleotide excision repair - Metallumcola ferriviriculae
KEGG pathway dbc03420
Organism: Metallumcola ferriviriculae (Prokaryotes > Bacteria > Clostridia > Metallumcola)
The steps and any description are KEGG's general ones. This genome's genes are matched to them by orthology.
Only part of this genome's gene assignments is listed here.
Class: Genetic Information Processing > Replication and repair

Nucleotide excision repair (NER) is a mechanism to recognize and repair bulky DNA damage caused by compounds, environmental carcinogens, and exposure to UV-light. In humans hereditary defects in the NER pathway are linked to at least three diseases: xeroderma pigmentosum (XP), Cockayne syndrome (CS), and trichothiodystrophy (TTD). The repair of damaged DNA involves at least 30 polypeptides within two different sub-pathways of NER known as transcription-coupled repair (TCR-NER) and global genome repair (GGR-NER). TCR refers to the expedited repair of lesions located in the actively transcribed strand of genes by RNA polymerase II (RNAP II). In GGR-NER the first step of damage recognition involves XPC-hHR23B complex together with XPE complex (in prokaryotes, uvrAB complex). The following steps of GGR-NER and TCR-NER are similar.

## Genes
* ligA (MFMK1_003301): DNA ligase (NAD+) [K01972; EC 6.5.1.2]
* polA (MFMK1_001508): DNA polymerase I [K02335; EC 2.7.7.7]
* pcrA (MFMK1_003302): DNA helicase PcrA [K03657; EC 5.6.2.4]
* uvrA (MFMK1_000731): excinuclease ABC subunit A [K03701]
* uvrB (MFMK1_000730): excinuclease ABC subunit B [K03702]
* uvrC (MFMK1_000732): excinuclease ABC subunit C [K03703]
* mfd (MFMK1_000222): transcription-repair coupling factor (superfamily II helicase) [K03723; EC 5.6.2.4]
